Pyruvate oxidation in Ponticoccus alexandrii C31

Genome GCF_016806125.1 (Alphaproteobacteria); 6 of 10 orthologous groups present.

- AcoB, Pyruvate/2-oxoglutarate/acetoin dehydrogenase complex, dehydrogenase (E1) component, beta subunit (COG0022; EC 1.2.4.1): GQA70_RS08230 (WP_023848160.1, 460 aa)
- AceF, Pyruvate/2-oxoglutarate dehydrogenase complex, dihydrolipoamide acyltransferase (E2) component (COG0508; EC 2.3.1.12): GQA70_RS01335 (WP_023848450.1, 422 aa), GQA70_RS01340 (WP_023848449.1, 588 aa), GQA70_RS08215 (WP_251374230.1, 438 aa), GQA70_RS08230 (WP_023848160.1, 460 aa), GQA70_RS15830 (WP_039616456.1, 514 aa), GQA70_RS21980 (WP_023851979.1, 563 aa), GQA70_RS21985 (WP_023851978.1, 424 aa)
- PorG, Pyruvate:ferredoxin oxidoreductase or related 2-oxoacid:ferredoxin oxidoreductase, gamma subunit (COG1014; EC 1.2.7.1): GQA70_RS10535 (WP_023850612.1, 1140 aa)
- AcoA, TPP-dependent pyruvate or acetoin dehydrogenase subunit alpha (COG1071; EC 1.2.4.1): GQA70_RS08240 (WP_023848162.1, 328 aa)
- PorD, Pyruvate:ferredoxin oxidoreductase or related 2-oxoacid:ferredoxin oxidoreductase, delta subunit (COG1144; EC 1.2.7.1): GQA70_RS00650 (WP_023848593.1, 648 aa)
- AceE, Pyruvate dehydrogenase complex, dehydrogenase (E1) component (COG2609; EC 1.2.4.1): GQA70_RS01330 (WP_023848451.1, 885 aa), GQA70_RS21990 (WP_023851977.1, 893 aa)
Not found in this genome: PorA (COG0674), PorB (COG1013), PflD (COG1882), PDC1 (COG3961)
